Path2Models BMID000000141663: Folate biosynthesis
Organism: Cronobacter turicensis (strain DSM 18703 / LMG 23827 / z3032)
28 reactions and 31 genes.
The model assigns no subsystems; reactions are grouped by the KEGG pathway of their KEGG reaction, so a group may be only a fragment of its pathway. Arrows are two-way because the pipeline did not curate directions.

reaction | equation | compartment | EC | gene rule | PMID
MNXR14999_i: dihydrofolate:NAD+ oxidoreductase | H(+) + NADH(2-) + folate ⇌ dihydrofolate(2-) + NAD(+) | intracellular | 1.5.1.3 | CTU_06800 | -
MNXR14705_i: 5,6,7,8-tetrahydrofolate:NAD+ oxidoreductase | H(+) + NADH(2-) + dihydrofolate(2-) ⇌ (6S)-5,6,7,8-tetrahydrofolate + NAD(+) | intracellular | 1.5.1.3 | CTU_06800 or CTU_20270 | -
MNXR14706_i: 5,6,7,8-tetrahydrofolate:NAD+ oxidoreductase | 2 H(+) + 2 NADH(2-) + folate ⇌ (6S)-5,6,7,8-tetrahydrofolate + 2 NAD(+) | intracellular | 1.5.1.3 | CTU_06800 | -
MNXR1561_i: 5,6,7,8-tetrahydrofolate:NADP+ oxidoreductase | H(+) + dihydrofolate(2-) + NADPH ⇌ NADP(+) + (6S)-5,6,7,8-tetrahydrofolate | intracellular | 1.5.1.3 | CTU_06800 or CTU_20270 or MetaCyc_GI0P_714_MONOMER or MetaCyc_GI0P_2085_MONOMER | -
MNXR2269_i: dihydrofolate:NADP+ oxidoreductase | H(+) + NADPH + folate ⇌ dihydrofolate(2-) + NADP(+) | intracellular | 1.5.1.3 | CTU_06800 | -
MNXR32670_i: 7,8-dihydropteroate:L-glutamate ligase (ADP-forming) | H(+) + dihydrofolate(2-) + ADP + phosphate ⇌ ATP + L-glutamate + 7,8-dihydropteroate | intracellular | 6.3.2.12, 6.3.2.17 | CTU_29430 or MetaCyc_GI0P_3012_MONOMER | -
MNXR55231_i: 2-amino-4-hydroxy-6-hydroxymethyl-7,8-dihydropteridine-diphosphate:4-aminobenzoate 2-amino-4-hydroxydihydropteridine-6-methenyltransferase | 2-Amino-4-hydroxy-6-hydroxymethyl-7,8-dihydropteridine diphosphate + 4-aminobenzoate ⇌ diphosphate(3-) + 7,8-dihydropteroate | intracellular | 2.5.1.15 | CTU_04040 or MetaCyc_GI0P_431_MONOMER | -
MNXR1587_i: 2-amino-4-hydroxy-6-hydroxymethyl-7,8-dihydropteridine:4-aminobenzoate 2-amino-4-hydroxydihydropteridine-6-methenyltransferase | H2O + 7,8-dihydropteroate ⇌ 4-aminobenzoate + 2-amino-6-(hydroxymethyl)-7,8-dihydropteridin-4-ol | intracellular | 2.5.1.15 | CTU_04040 | -
MNXR55638_i: ATP:2-amino-4-hydroxy-6-hydroxymethyl-7,8-dihydropteridine 6'-pyrophosphotransferase | H(+) + 2-Amino-4-hydroxy-6-hydroxymethyl-7,8-dihydropteridine diphosphate + AMP ⇌ ATP + 2-amino-6-(hydroxymethyl)-7,8-dihydropteridin-4-ol | intracellular | 2.7.6.3 | CTU_07730 or MetaCyc_GI0P_807_MONOMER | -
MNXR1567_i: 2-amino-4-hydroxy-6-(D-erythro-1,2,3-trihydroxypropyl)-7,8-dihydropteridine glycolaldehyde-lyase | 7,8-dihydroneopterin ⇌ glycolaldehyde + 2-amino-6-(hydroxymethyl)-7,8-dihydropteridin-4-ol | intracellular | 4.1.2.25 | CTU_35270 or MetaCyc_GI0P_3617_MONOMER | -
MNXR467_i: 4-amino-4-deoxychorismate pyruvate-lyase | H(+) + pyruvate + 4-aminobenzoate ⇌ 4-amino-4-deoxychorismate(1-) | intracellular | 4.1.3.38 | CTU_16750 or MetaCyc_GI0P_1731_MONOMER | -
MNXR30623_i: chorismate:L-glutamine aminotransferase | chorismate(2-) + L-glutamine zwitterion ⇌ 4-amino-4-deoxychorismate(1-) + L-glutamate | intracellular | 2.6.1.85 | CTU_24950 or CTU_38780 or MetaCyc_GI0P_884_MONOMER or MetaCyc_GI0P_2555_MONOMER or MetaCyc_GI0P_3977_MONOMER or MetaCyc_GI0P_4042_MONOMER | -
MNXR36005_i: Tetrahydrofolyl-[Glu](n):L-glutamate gamma-ligase (ADP-forming) | Tetrahydrofolyl-[Glu](n) + ATP + L-glutamate ⇌ Tetrahydrofolyl-[Glu](n) + ADP + phosphate | intracellular | 6.3.2.17 | CTU_29430 | -
MNXR55940_i: Tetrahydrofolate:L-glutamate gamma-ligase (ADP-forming) | ATP + (6S)-5,6,7,8-tetrahydrofolate + L-glutamate ⇌ a tetrahydrofolate-glutamate + ADP + phosphate | intracellular | 6.3.2.17 | CTU_29430 | -
MNXR61132_i: GTP 8,9-lyase (cyclic pyranopterin monophosphate-forming) | H2O + GTP ⇌ diphosphate(3-) + cyclic pyranopterin monophosphate hydrate | intracellular | 4.1.99.18 | CTU_13810 or CTU_13830 | -
MNXR61133_i: R09395 | cyclic pyranopterin monophosphate hydrate + 2 a sulfur acceptor ⇌ Molybdopterin | intracellular | - | CTU_13840 or CTU_13850 | -
MNXR1717_i: R04638 | H2O + 7,8-dihydroneopterin 3'-triphosphate(4-) ⇌ H(+) + diphosphate(3-) + 7,8-dihydroneopterin 3'-phosphate(2-) | intracellular | 3.6.1.-, 3.6.1.n4 | - | -
MNXR1716_i: R04621 | phosphate + 7,8-dihydroneopterin ⇌ 7,8-dihydroneopterin 3'-phosphate(2-) + H2O | intracellular | 3.6.1.- | - | -
MNXR14707_i: 5,6,7,8-tetrahydrofolate:NADP+ oxidoreductase | 2 H(+) + 2 NADPH + folate ⇌ 2 NADP(+) + (6S)-5,6,7,8-tetrahydrofolate | intracellular | 1.5.1.3 | CTU_06800 | -
MNXR8748_i: 7-aminomethyl-7-carbaguanine:NADP+ oxidoreductase | 3 H(+) + 7-cyano-7-deazaguanine + 2 NADPH ⇌ 7-ammoniomethyl-7-deazaguanine + 2 NADP(+) | intracellular | 1.7.1.13 | CTU_33510 or MetaCyc_GI0P_3438_MONOMER | -
MNXR59148_i: GTP 8,9-hydrolase | H(+) + H2O + GTP ⇌ Formamidopyrimidine nucleoside triphosphate | intracellular | 3.5.4.16 | CTU_28230 | -
MNXR59764_i: formamidopyrimidine nucleoside triphosphate amidohydrolase | H2O + Formamidopyrimidine nucleoside triphosphate ⇌ 2 H(+) + formate + triaminopyrimidine triphosphate | intracellular | 3.5.4.16 | CTU_28230 | -
MNXR59765_i: 2,5-Diaminopyrimidine nucleoside triphosphate mutase | H(+) + triaminopyrimidine triphosphate ⇌ 2,5-Diamino-6-(5'-triphosphoryl-3',4'-trihydroxy-2'-oxopentyl)- amino-4-oxopyrimidine | intracellular | 3.5.4.16 | CTU_28230 | -
MNXR59688_i: 2-Amino-4-hydroxy-6-(erythro-1,2,3-trihydroxypropyl) dihydropteridine triphosphate hydrolase | H(+) + H2O + 7,8-dihydroneopterin 3'-triphosphate(4-) ⇌ 2,5-Diamino-6-(5'-triphosphoryl-3',4'-trihydroxy-2'-oxopentyl)- amino-4-oxopyrimidine | intracellular | 3.5.4.16 | CTU_28230 | -
MNXR19155_i: 7-carboxy-7-carbaguanine:ammonia ligase (ADP-forming) | H(+) + H2O + 7-cyano-7-deazaguanine + ADP + phosphate ⇌ NH4(+) + ATP + 7-carboxy-7-deazaguanine | intracellular | 6.3.4.20 | CTU_10290 | -
MNXR61298_i: 6-carboxy-5,6,7,8-tetrahydropterin ammonia-lyase | H(+) + 6-carboxy-5,6,7,8-tetrahydropterin ⇌ NH4(+) + 7-carboxy-7-deazaguanine | intracellular | 4.3.99.3 | CTU_33320 | -
MNXR4511_i: 2-amino-4-hydroxy-6-(erythro-1,2,3-trihydroxypropyl) dihydropteridine triphosphate lyase | H(+) + triphosphate(4-) + 6-pyruvoyl-5,6,7,8-tetrahydropterin ⇌ H(+) + 7,8-dihydroneopterin 3'-triphosphate(4-) | intracellular | 4.2.3.12 | CTU_33310 or MetaCyc_GI0P_3418_MONOMER | -
MNXR19140_i: 7,8-dihydroneopterin 3'-triphosphate acetaldehyde-lyase (6-carboxy-5,6,7,8-tetrahydropterin and triphosphate-forming) | H(+) + H2O + 7,8-dihydroneopterin 3'-triphosphate(4-) ⇌ 2 H(+) + 6-carboxy-5,6,7,8-tetrahydropterin + triphosphate(4-) + acetaldehyde | intracellular | 4.1.2.50 | CTU_33310 | -